IMP biosynthesis via de novo pathway in Drosophila yakuba

Class: Purine metabolism. Proteins placed by automatic annotation (unreviewed entries).

Sub-pathway: 5-amino-1-(5-phospho-D-ribosyl)imidazole from N(2)-formyl-N(1)-(5-phospho-D-ribosyl)glycinamide
Step 1 of 2: phosphoribosylformylglycinamidine synthase (EC 6.3.5.3). Genes: Dyak\GE18953 (Dyak_GE18953, B4NZR4)
  N(2)-formyl-N(1)-(5-phospho-beta-D-ribosyl)glycinamide + L-glutamine + ATP + H2O = 2-formamido-N(1)-(5-O-phospho-beta-D-ribosyl)acetamidine + L-glutamate + ADP + phosphate + H(+) [RHEA:17129]
Step 2 of 2: phosphoribosylformylglycinamidine cyclo-ligase (EC 6.3.3.1); phosphoribosylamine--glycine ligase (EC 6.3.4.13); phosphoribosylglycinamide formyltransferase 1 (EC 2.1.2.2). Genes: Dyak\GE18382 (Dyak_GE18382, B4NZX2)
  2-formamido-N(1)-(5-O-phospho-beta-D-ribosyl)acetamidine + ATP = 5-amino-1-(5-phospho-beta-D-ribosyl)imidazole + ADP + phosphate + H(+) [RHEA:23032]
  5-phospho-beta-D-ribosylamine + glycine + ATP = N(1)-(5-phospho-beta-D-ribosyl)glycinamide + ADP + phosphate + H(+) [RHEA:17453]
  N(1)-(5-phospho-beta-D-ribosyl)glycinamide + (6R)-10-formyltetrahydrofolate = N(2)-formyl-N(1)-(5-phospho-beta-D-ribosyl)glycinamide + (6S)-5,6,7,8-tetrahydrofolate + H(+) [RHEA:15053]

Sub-pathway: 5-amino-1-(5-phospho-D-ribosyl)imidazole-4-carboxamide from 5-amino-1-(5-phospho-D-ribosyl)imidazole-4-carboxylate
Step 2 of 2: adenylosuccinate lyase (EC 4.3.2.2). Genes: Dyak\GE26115 (Dyak_GE26115, B4PM94)
  (2S)-2-[5-amino-1-(5-phospho-beta-D-ribosyl)imidazole-4-carboxamido]succinate = 5-amino-1-(5-phospho-beta-D-ribosyl)imidazole-4-carboxamide + fumarate [RHEA:23920]
  N(6)-(1,2-dicarboxyethyl)-AMP = fumarate + AMP [RHEA:16853]

Sub-pathway: IMP from 5-formamido-1-(5-phospho-D-ribosyl)imidazole-4-carboxamide
Step 1 of 1: IMP cyclohydrolase (EC 3.5.4.10); phosphoribosylaminoimidazolecarboxamide formyltransferase (EC 2.1.2.3). Genes: Dyak\GE23527 (Dyak_GE23527, B4PV20)
  IMP + H2O = 5-formamido-1-(5-phospho-D-ribosyl)imidazole-4-carboxamide [RHEA:18445]
  (6R)-10-formyltetrahydrofolate + 5-amino-1-(5-phospho-beta-D-ribosyl)imidazole-4-carboxamide = 5-formamido-1-(5-phospho-D-ribosyl)imidazole-4-carboxamide + (6S)-5,6,7,8-tetrahydrofolate [RHEA:22192]
  10-formyldihydrofolate + 5-amino-1-(5-phospho-beta-D-ribosyl)imidazole-4-carboxamide = 5-formamido-1-(5-phospho-D-ribosyl)imidazole-4-carboxamide + 7,8-dihydrofolate [RHEA:59144]

Sub-pathway: N(1)-(5-phospho-D-ribosyl)glycinamide from 5-phospho-alpha-D-ribose 1-diphosphate
Step 1 of 2: amidophosphoribosyltransferase (EC 2.4.2.14). Genes: Dyak\GE20462 (Dyak_GE20462, B4PJS6), Dyak\GE25762 (Dyak_GE25762, B4PRD3)
  5-phospho-beta-D-ribosylamine + L-glutamate + diphosphate = 5-phospho-alpha-D-ribose 1-diphosphate + L-glutamine + H2O [RHEA:14905]

Not placed at a step:
Other members. Genes: Dyak\ade5 (Dyak_GE16201, B4Q1Q3), Q6XIS5
